Organism: Phaseolus vulgaris

Inferred computationally, by protein orthology, from the curated rice pathway; names of forms and residue numbers follow that pathway's proteins.

Steps (the source gives no order):

Step 1: Translocation of FDML1:FDML2 heterodimer
Equation: FDML1:FDML2 heterodimer => FDML1:FDML2 heterodimer
Location: cytosol
Where:
  FDML1:FDML2 heterodimer = complex of Homologues of FDML1, Ghost homologue of FDML2
  Homologues of FDML1 = any of LOC137817063, LOC137814976, LOC137808637

Step 2: Translocation of Hd3a:14-3-3 protein heterotetramer
Equation: Hd3a:GF14C heterotetramer => Hd3a:GF14C heterotetramer
Location: cytosol
Where:
  Hd3a:GF14C heterotetramer = complex of 2 LOC137823445, 2 Ghost homologue of Hd3a

Members (4): LOC137808637, LOC137814976, LOC137817063, LOC137823445

Name of the pathway: Flower development
Plant Reactome R-PVU-9609102; GO: flower development (GO:0009908)

Parent pathway: Reproductive structure development